A KEGG organism pathway
Organism: Tenacibaculum ovolyticum (Prokaryotes > Bacteria > Bacteroidota > Tenacibaculum)
Derived from the reference map by orthology, which does not show that the pathway is active here.

## Reaction sequence 1
1) UMP <=> UDP. ATP + UMP <=> ADP + UDP (R00158, EC 2.7.4.22). Catalysed by uridylate kinase: pyrH (PG911_02290).
2) UDP <=> UTP. ATP + UDP <=> ADP + UTP (R00156, EC 2.7.4.6). Catalysed by nucleoside-diphosphate kinase: PG911_14545.
3) UTP => CTP. ATP + UTP + Ammonia <=> ADP + Orthophosphate + CTP (R00571, EC 6.3.4.2). Catalysed by CTP synthase: PG911_06550. Alternatively: ATP + UTP + L-Glutamine + H2O <=> ADP + Orthophosphate + CTP + L-Glutamate (R00573, EC 6.3.4.2). Catalysed by CTP synthase: PG911_06550.
4) CTP <=> CDP. ATP + CDP <=> ADP + CTP (R00570, EC 2.7.4.6). Catalysed by nucleoside-diphosphate kinase: PG911_14545.

## Reaction sequence 2
1) ADP => dADP. dADP + Thioredoxin disulfide + H2O <=> Thioredoxin + ADP (R02017, EC 1.17.4.1). Catalysed by ribonucleoside-diphosphate reductase alpha chain: PG911_03950, PG911_18740; ribonucleoside-diphosphate reductase beta chain: PG911_18745.
2) dADP => dATP. ATP + dADP <=> ADP + dATP (R01137, EC 2.7.4.6). Catalysed by nucleoside-diphosphate kinase: PG911_14545.
3) New starting compound: GDP => dGDP. dGDP + Thioredoxin disulfide + H2O <=> GDP + Thioredoxin (R02019, EC 1.17.4.1). Catalysed by ribonucleoside-diphosphate reductase alpha chain: PG911_03950, PG911_18740; ribonucleoside-diphosphate reductase beta chain: PG911_18745.
4) dGDP => dGTP. ATP + dGDP <=> ADP + dGTP (R01857, EC 2.7.4.6). Catalysed by nucleoside-diphosphate kinase: PG911_14545.
5) New starting compound: CDP => dCDP. dCDP + Thioredoxin disulfide + H2O <=> Thioredoxin + CDP (R02024, EC 1.17.4.1). Catalysed by ribonucleoside-diphosphate reductase alpha chain: PG911_03950, PG911_18740; ribonucleoside-diphosphate reductase beta chain: PG911_18745.
6) dCDP <=> dCTP. ATP + dCDP <=> ADP + dCTP (R02326, EC 2.7.4.6). Catalysed by nucleoside-diphosphate kinase: PG911_14545.
7) New starting compound: UDP => dUDP. dUDP + Thioredoxin disulfide + H2O <=> Thioredoxin + UDP (R02018, EC 1.17.4.1). Catalysed by ribonucleoside-diphosphate reductase alpha chain: PG911_03950, PG911_18740; ribonucleoside-diphosphate reductase beta chain: PG911_18745.
8) dUDP <=> dUTP. ATP + dUDP <=> ADP + dUTP (R02331, EC 2.7.4.6). Catalysed by nucleoside-diphosphate kinase: PG911_14545.

## Reaction sequence 3
1) L-Glutamine => Carbamoyl phosphate. 2 ATP + L-Glutamine + HCO3- + H2O <=> 2 ADP + Orthophosphate + L-Glutamate + Carbamoyl phosphate (R00575, EC 6.3.5.5). Catalysed by carbamoyl-phosphate synthase large subunit: carB (PG911_06560); carbamoyl-phosphate synthase small subunit: carA (PG911_04575).
2) Carbamoyl phosphate => N-Carbamoyl-L-aspartate. Carbamoyl phosphate + L-Aspartate <=> Orthophosphate + N-Carbamoyl-L-aspartate (R01397, EC 2.1.3.2). Catalysed by aspartate carbamoyltransferase catalytic subunit: PG911_05745.
3) N-Carbamoyl-L-aspartate <=> (S)-Dihydroorotate. (S)-Dihydroorotate + H2O <=> N-Carbamoyl-L-aspartate (R01993, EC 3.5.2.3). Catalysed by dihydroorotase: PG911_05645, PG911_01210.
4) (S)-Dihydroorotate <=> Orotate. (S)-Dihydroorotate + Quinone <=> Orotate + Hydroquinone (R01868, EC 1.3.5.2). Catalysed by dihydroorotate dehydrogenase: PG911_08250.
5) Orotate + 5-Phospho-alpha-D-ribose 1-diphosphate <=> Orotidine 5'-phosphate. Orotidine 5'-phosphate + Diphosphate <=> Orotate + 5-Phospho-alpha-D-ribose 1-diphosphate (R01870, EC 2.4.2.10). Catalysed by orotate phosphoribosyltransferase: pyrE (PG911_13645).
6) Orotidine 5'-phosphate => UMP. Orotidine 5'-phosphate <=> UMP + CO2 (R00965, EC 4.1.1.23). Catalysed by orotidine-5'-phosphate decarboxylase: pyrF (PG911_03750).

## Reaction sequence 4 (genes listed for only part of it)
1) UDP => dUDP. Reaction R02018 (PG911_03950, PG911_18740, PG911_18745), as in step 7 of reaction sequence 2.
2) dUDP <=> dUTP. Reaction R02331 (PG911_14545), as in step 8 of reaction sequence 2.
3) dUTP => dUMP. dUTP + H2O <=> dUMP + Diphosphate (R02100, EC 3.6.1.23). Catalysed by dUTP diphosphatase: dut (PG911_18940).
4) dUMP => dTMP. dUMP + 5,10-Methylenetetrahydrofolate <=> Dihydrofolate + dTMP (R02101, EC 2.1.1.45). Catalysed by thymidylate synthase: PG911_16955.
5) dTMP => dTDP. Reaction R02094. No gene is listed for this step.
6) dTDP <=> dTTP. ATP + dTDP <=> ADP + dTTP (R02093, EC 2.7.4.6). Catalysed by nucleoside-diphosphate kinase: PG911_14545.

## Further reactions
* 3-Oxopropanoate => 3-Hydroxypropanoate. 3-Hydroxypropanoate + NADP+ <=> 3-Oxopropanoate + NADPH + H+ (R09289, EC 1.1.1.-). Catalysed by 3-hydroxy acid dehydrogenase / malonic semialdehyde reductase: PG911_18805.
* Uracil => UMP. UMP + Diphosphate <=> Uracil + 5-Phospho-alpha-D-ribose 1-diphosphate (R00966, EC 2.4.2.9). Catalysed by uracil phosphoribosyltransferase: upp (PG911_00830); pyrimidine operon attenuation protein / uracil phosphoribosyltransferase: pyrR (PG911_05750), PG911_08960.
* UMP => Uridine. UMP + H2O <=> Uridine + Orthophosphate (R00963, EC 3.1.3.5). Catalysed by 5'/3'-nucleotidase: surE (PG911_16505).
* Uridine => UMP. ATP + Uridine <=> ADP + UMP (R00964, EC 2.7.1.48). Catalysed by uridine kinase: udk (PG911_16105), PG911_13495.
* Uridine => UMP. UTP + Uridine <=> UDP + UMP (R00967). Catalysed by uridine kinase: udk, PG911_13495.
* Uridine => UMP. GTP + Uridine <=> GDP + UMP (R00968, EC 2.7.1.48). Catalysed by uridine kinase: udk, PG911_13495.
* Uridine => UMP. ITP + Uridine <=> IDP + UMP (R00970). Catalysed by uridine kinase: udk, PG911_13495.
* Uridine <=> Uracil. Uridine + Orthophosphate <=> Uracil + alpha-D-Ribose 1-phosphate (R01876, EC 2.4.2.3). Catalysed by uridine phosphorylase: PG911_06845.
* Uridine => UMP. dGTP + Uridine <=> dGDP + UMP (R01880). Catalysed by uridine kinase: udk, PG911_13495.
* Uridine => UMP. dTTP + Uridine <=> dTDP + UMP (R02097). Catalysed by uridine kinase: udk, PG911_13495.
* Uridine => UMP. dCTP + Uridine <=> dCDP + UMP (R02327). Catalysed by uridine kinase: udk, PG911_13495.
* Uridine => UMP. dUTP + Uridine <=> dUDP + UMP (R02332). Catalysed by uridine kinase: udk, PG911_13495.
* dUMP => Deoxyuridine. dUMP + H2O <=> Deoxyuridine + Orthophosphate (R02102, EC 3.1.3.5). Catalysed by 5'/3'-nucleotidase: surE.
* Deoxyuridine => dUMP. ATP + Deoxyuridine <=> ADP + dUMP (R02099, EC 2.7.1.21). Catalysed by thymidine kinase: PG911_01370.
* Deoxyuridine <=> Uracil. Deoxyuridine + Orthophosphate <=> Uracil + 2-Deoxy-D-ribose 1-phosphate (R02484, EC 2.4.2.3). Catalysed by uridine phosphorylase: PG911_06845.
* dTMP => Thymidine. dTMP + H2O <=> Thymidine + Orthophosphate (R01569, EC 3.1.3.5). Catalysed by 5'/3'-nucleotidase: surE.
* Thymidine => dTMP. ATP + Thymidine <=> ADP + dTMP (R01567, EC 2.7.1.21). Catalysed by thymidine kinase: PG911_01370.
* dTTP => dTMP. dTTP + H2O <=> dTMP + Diphosphate (R11323, EC 3.6.1.-). Catalysed by nucleoside triphosphate pyrophosphatase: PG911_08985.
* UTP => UMP. UTP + H2O <=> UMP + Diphosphate (R00662, EC 3.6.1.-). Catalysed by nucleoside triphosphate pyrophosphatase: PG911_08985.
* CTP => CMP. CTP + H2O <=> CMP + Diphosphate (R00515, EC 3.6.1.-). Catalysed by nucleoside triphosphate pyrophosphatase: PG911_08985.
* Cytidine => CMP. ATP + Cytidine <=> ADP + CMP (R00513, EC 2.7.1.48). Catalysed by uridine kinase: udk, PG911_13495.
* CMP => Cytidine. CMP + H2O <=> Cytidine + Orthophosphate (R00511, EC 3.1.3.5). Catalysed by 5'/3'-nucleotidase: surE.
* Cytidine => CMP. UTP + Cytidine <=> UDP + CMP (R00516). Catalysed by uridine kinase: udk, PG911_13495.
* CMP <=> CDP. ATP + CMP <=> ADP + CDP (R00512, EC 2.7.4.25). Catalysed by CMP/dCMP kinase: cmk (PG911_06685).
* dCMP => dUMP. dCMP + H2O <=> dUMP + Ammonia (R01663, EC 3.5.4.12). Catalysed by dCMP deaminase: PG911_01825.
* dCMP => Deoxycytidine. dCMP + H2O <=> Deoxycytidine + Orthophosphate (R01664, EC 3.1.3.5). Catalysed by 5'/3'-nucleotidase: surE.
* Deoxycytidine => dCMP. ATP + Deoxycytidine <=> ADP + dCMP (R01666, EC 2.7.1.74). Catalysed by deoxyadenosine/deoxycytidine kinase: PG911_15680.
* dCMP <=> dCDP. ATP + dCMP <=> ADP + dCDP (R01665, EC 2.7.4.25). Catalysed by CMP/dCMP kinase: cmk.
* 2'-Deoxy-5-hydroxymethylcytidine-5'-diphosphate => 2'-Deoxy-5-hydroxymethylcytidine-5'-triphosphate. 2'-Deoxy-5-hydroxymethylcytidine-5'-diphosphate + ATP <=> 2'-Deoxy-5-hydroxymethylcytidine-5'-triphosphate + ADP (R00139, EC 2.7.4.6). Catalysed by nucleoside-diphosphate kinase: PG911_14545.
* Deoxycytidine => Deoxyuridine. Deoxycytidine + H2O <=> Deoxyuridine + Ammonia (R02485, EC 3.5.4.5). Catalysed by cytidine deaminase: PG911_16170.
* Cytidine => CMP. GTP + Cytidine <=> GDP + CMP (R00517, EC 2.7.1.48). Catalysed by uridine kinase: udk, PG911_13495.
* Cytidine => CMP. dATP + Cytidine <=> dADP + CMP (R01548). Catalysed by uridine kinase: udk, PG911_13495.
* Cytidine => Uridine. Cytidine + H2O <=> Uridine + Ammonia (R01878, EC 3.5.4.5). Catalysed by cytidine deaminase: PG911_16170.
* Cytidine => CMP. dGTP + Cytidine <=> dGDP + CMP (R02091). Catalysed by uridine kinase: udk, PG911_13495.
* Cytidine => CMP. dCTP + Cytidine <=> dCDP + CMP (R02371). Catalysed by uridine kinase: udk, PG911_13495.
* Cytidine => CMP. dUTP + Cytidine <=> dUDP + CMP (R02372). Catalysed by uridine kinase: udk, PG911_13495.
* 3'-UMP => Uridine. 3'-UMP + H2O <=> Uridine + Orthophosphate (R01877, EC 3.1.3.6). Catalysed by 5'/3'-nucleotidase: surE.
* 3'-CMP => Cytidine. 3'-CMP + H2O <=> Cytidine + Orthophosphate (R02370, EC 3.1.3.6). Catalysed by 5'/3'-nucleotidase: surE.

This pathway is Pyrimidine metabolism - Tenacibaculum ovolyticum.
KEGG pathway tov00240
Class: Metabolism > Nucleotide metabolism

## Modules complete in this genome
* Pyrimidine ribonucleotide biosynthesis, UMP => UDP/UTP,CDP/CTP (M00052)
* Deoxyribonucleotide biosynthesis, ADP/GDP/CDP/UDP => dATP/dGTP/dCTP/dUTP (M00053)
